Cysteine and methionine metabolism in Allisonella histaminiformans (metagenomic species pangenome msp_1114)
Subsystem of Gut microbiome atlas model msp_1114, a genome-scale metabolic model of Allisonella histaminiformans (metagenomic species pangenome msp_1114). It holds 28 reactions.
The model file names no subsystems; reactions are grouped by the subsystem or pathway that their identifiers have in BiGG, VMH, KEGG or MetaCyc, so a group may be only a fragment of its pathway.

1. serine O-acetyltransferase (rxn00423), EC 2.3.1.30
   Acetyl-CoA + L-Serine -> CoA + O-Acetyl-L-serine  (cytosol)

2. L-Serine hydro-lyase (deaminating) (rxn00426), EC 4.3.1.17
   L-Serine <-> H2O + Dehydroalanine  (cytosol)

3. L-Cysteine L-homocysteine-lyase (deaminating) (rxn00566), EC 4.1.99.1, 4.4.1.1, 4.4.1.8
   H2O + L-Cysteine -> NH3 + Pyruvate + H2S  (cytosol)

4. L-Cystine Lysteine-lyase (deaminating) (rxn01735), EC 4.4.1.1, 4.4.1.8
   H2O + L-Cystine <-> NH3 + Pyruvate + Thiocysteine  (cytosol)

5. O-Acetyl-L-homoserine acetate-lyase (adding methanethiol) (rxn00952), EC 2.5.1.49, 4.2.99.8, 4.2.99.10
   H2S + O-Acetyl-L-homoserine -> Acetate + H+ + Homocysteine  (cytosol)

6. O-Acetyl-L-homoserine succinate-lyase (adding cysteine) (rxn02302), EC 2.5.1.49, 4.2.99.9
   L-Cysteine + O-Acetyl-L-homoserine <-> Acetate + Cystathionine  (cytosol)

7. S-Adenosyl-L-homocysteine hydrolase (rxn00141), EC 3.3.1.1
   Adenosine + Homocysteine -> H2O + S-Adenosyl-homocysteine  (cytosol)

8. S-Adenosyl-L-homocysteine homocysteinylribohydrolase (rxn00143), EC 3.2.2.9
   H2O + S-Adenosyl-homocysteine <-> Adenine + S-Ribosylhomocysteine  (cytosol)

9. 5'-Methylthioadenosine:orthophosphate (rxn01022), EC 2.4.2.28
   Phosphate + H+ + 5-Methylthioadenosine <-> Adenine + methylthioribose-1-phosphate  (cytosol)

10. 5-Methylthio-5-deoxy-D-ribose-1-phosphate ketol-isomerase (rxn03057), EC 5.3.1.23
   methylthioribose-1-phosphate <-> methylthioribulose-1-phosphate  (cytosol)

11. S-Methyl-5-thio-D-ribulose-1-phosphate hydro-lyase (rxn05104), EC 4.2.1.109
   methylthioribulose-1-phosphate -> H2O + 2,3-diketo5-methylthio-1-phosphopentane  (cytosol)

12. S-Adenosyl-L-methionine:L-homocysteine S-methyltransferase (rxn00452), EC 2.1.1.10
   S-Adenosyl-L-methionine + Homocysteine -> S-Adenosyl-homocysteine + L-Methionine + H+  (cytosol)

13. ATP:L-methione S-adenosyltransferase (rxn00126), EC 2.5.1.6
   H2O + ATP + L-Methionine <-> Phosphate + PPi + S-Adenosyl-L-methionine  (cytosol)

14. S-Adenosyl-L-methionine carboxy-lyase (rxn00127), EC 4.1.1.50
   S-Adenosyl-L-methionine + H+ -> CO2 + S-Adenosylmethioninamine  (cytosol)

15. S-Adenosylmethioninamine:putrescine 3-aminopropyltransferase (rxn01406), EC 2.5.1.16
   Putrescine + S-Adenosylmethioninamine -> H+ + 5-Methylthioadenosine + Spermidine  (cytosol)

16. S-Adenosylmethioninamine:putrescine 3-aminopropyltransferase (rxn02061), EC 2.5.1.16, 2.5.1.22
   Spermidine + S-Adenosylmethioninamine -> H+ + 5-Methylthioadenosine + Spermine  (cytosol)

17. S-Adenosyl-L-methionine:DNA (cytosine-5-)-methyltransferase (rxn06799), EC 2.1.1.37
   S-Adenosyl-L-methionine + DNA cytosine -> S-Adenosyl-homocysteine + H+ + DNA 5-methylcytosine  (cytosol)

18. L-Methionine methanethiol-lyase (deaminating) (rxn00456), EC 4.4.1.11
   H2O + L-Methionine <-> NH3 + 2-Oxobutyrate + MTTL  (cytosol)

19. 2-keto-4-methylthiobutyrate transamination (rxn05108), EC 2.6.1.5, 2.6.1.57
   L-Glutamate + 4-methylthio 2-oxobutyrate <-> 2-Oxoglutarate + L-Methionine  (cytosol)

20. L-Cysteine:2-oxoglutarate aminotransferase (rxn00647), EC 2.6.1.3, 2.6.1.1
   2-Oxoglutarate + L-Cysteine <-> L-Glutamate + Mercaptopyruvate  (cytosol)

21. L-Cysteate:2-oxoglutarate aminotransferase (rxn01757), EC 2.6.1.1
   2-Oxoglutarate + L-Cysteate <-> L-Glutamate + 3-Sulfopyruvate  (cytosol)

22. 3-Sulfino-L-alanine:2-oxoglutarate aminotransferase (rxn01906), EC 2.6.1.1
   L-Glutamate + 3-Sulfinopyruvate -> 2-Oxoglutarate + 3-Sulfinoalanine  (cytosol)

23. 3-Mercaptolactate:NAD+ oxidoreductase (rxn02228), EC 1.1.1.27
   NADH + H+ + Mercaptopyruvate -> NAD + 3-Mercaptolactate  (cytosol)

24. 5-Methyltetrahydrofolate:L-homocysteine S-methyltransferase (rxn00693), EC 2.1.1.13, 2.1.1.14
   5-Methyltetrahydrofolate + Homocysteine -> L-Methionine + Tetrahydrofolate  (cytosol)

25. 5-Methyltetrahydropteroyltri-L-glutamate:L-homocysteine (rxn03052), EC 2.1.1.14
   5-Methyltetrahydropteroyltri-L-glutamate + Homocysteine -> L-Methionine + Tetrahydropteroyltri-L-glutamate  (cytosol)

26. L-Cysteine:oxygen oxidoreductase (rxn00645), EC 1.13.11.20
   O2 + L-Cysteine -> H+ + 3-Sulfinoalanine  (cytosol)

27. O-Acetyl-L-homoserine acetate-lyase (adding methanethiol) (rxn06078), EC 2.5.1.49
   H2S2O3 + O-Acetyl-L-homoserine + trdrd -> Acetate + Sulfite + Homocysteine + trdox  (cytosol)

28. L-cysteate bisulfite-lyase (deaminating) (rxn07450), EC 4.4.1.25
   H2O + L-Cysteate -> NH3 + Pyruvate + Sulfite  (cytosol)